Clusters of the STRING functional association network
Organism: Arachis hypogaea
Each line gives the genes, then the name.

A0A444WSN9, A0A444WTB8, A0A444WUL9, Ahy_B09g098431, Ahy_B09g098432, Ahy_B09g098736, Ahy_B09g099018, Ahy_A08g040023, Ahy_B08g094002, Ahy_B08g094269, Ahy_B05g076178, Ahy_B05g079480, Ahy_B05g079595, Ahy_B03g068267, Ahy_B02g057537, Ahy_B01g051566, Ahy_B01g052524, Ahy_A09g041465, Ahy_A09g042849, Ahy_A09g045250, Ahy_A06g027120, Ahy_A06g027774, Ahy_A05g022326, Ahy_A03g010403, Ahy_A03g013489, Ahy_A03g016412, Ahy_A02g008989, Ahy_A01g001610 -> Mixed, incl. Regulation of PTEN gene transcription, and Histone methyltransferase activity (H3-K27 specific)
A0A444WSN9, Ahy_B09g098431, Ahy_B09g098432, Ahy_B09g098736, Ahy_B09g099018, Ahy_A08g040023, Ahy_B08g094269, Ahy_B05g076178, Ahy_B05g079480, Ahy_B05g079595, Ahy_B03g068267, Ahy_B01g052524, Ahy_A09g041465, Ahy_A09g042849, Ahy_A09g045250, Ahy_A06g027120, Ahy_A05g022326, Ahy_A03g010403, Ahy_A03g013489, Ahy_A03g016412, Ahy_A02g008989, Ahy_A01g001610 -> Mixed, incl. Regulation of PTEN gene transcription, and Histone methyltransferase activity (H3-K27 specific)
A0A444WSN9, Ahy_B09g098431, Ahy_B09g098432, Ahy_B09g099018, Ahy_A08g040023, Ahy_B08g094269, Ahy_B05g079595, Ahy_B03g068267, Ahy_B01g052524, Ahy_A09g041465, Ahy_A09g042849, Ahy_A09g045250, Ahy_A06g027120, Ahy_A05g022326, Ahy_A03g010403, Ahy_A03g016412 -> Mixed, incl. CXC domain, and Regulation of PTEN gene transcription
A0A444WSN9, Ahy_B09g098431, Ahy_B09g098432, Ahy_B05g079595, Ahy_B03g068267, Ahy_B01g052524, Ahy_A09g041465, Ahy_A06g027120, Ahy_A05g022326, Ahy_A03g016412 -> Mixed, incl. SUVR5, C2H2-type Zinc finger, 3 repeats, and CXC domain
A0A444WSN9, Ahy_B09g098431, Ahy_A09g041465, Ahy_A05g022326, Ahy_A03g016412 -> SUVR5, C2H2-type Zinc finger, 3 repeats, and Regulation of PTEN gene transcription
Ahy_B09g099018, Ahy_A08g040023, Ahy_A09g042849, Ahy_A09g045250, Ahy_A03g010403 -> Mixed, incl. CXC domain, and Polycomb protein, VEFS-Box
Ahy_B09g098736, Ahy_B05g076178, Ahy_B05g079480, Ahy_A02g008989, Ahy_A01g001610 -> SUVR5, C2H2-type Zinc finger, 3 repeats, and ESC/E(Z) complex
A0A444WPC4, Ahy_B09g098659, Ahy_B09g099988, Ahy_B08g089336, Ahy_B08g093245, Ahy_B08g093848, Ahy_B05g074330, Ahy_B05g078154, Ahy_B05g078506, Ahy_B05g078889, Ahy_B05g079638, Ahy_B03g063711, Ahy_B02g058033, Ahy_B01g052399, Ahy_B01g056669, Ahy_A09g041494, Ahy_A08g039549, Ahy_A08g039983, Ahy_A08g040694, Ahy_A07g033092, Ahy_A07g037402, Ahy_A06g030711, Ahy_A04g018151, Ahy_A04g020031, Ahy_A03g011002, Ahy_A03g013954, Ahy_A01g000209, Ahy_A01g004774 -> Mixed, incl. Histone deacetylase activity, and F-box-like/WD repeat-containing protein Ebi-like
A0A444WPC4, Ahy_B09g098659, Ahy_B09g099988, Ahy_B08g089336, Ahy_B05g074330, Ahy_B05g078506, Ahy_B05g078889, Ahy_B05g079638, Ahy_B03g063711, Ahy_B02g058033, Ahy_B01g052399, Ahy_B01g056669, Ahy_A09g041494, Ahy_A08g039549, Ahy_A08g039983, Ahy_A08g040694, Ahy_A07g033092, Ahy_A07g037402, Ahy_A06g030711, Ahy_A04g018151, Ahy_A03g013954, Ahy_A01g000209, Ahy_A01g004774 -> Mixed, incl. Histone deacetylase family, and F-box-like/WD repeat-containing protein Ebi-like
A0A444WPC4, Ahy_B09g098659, Ahy_B08g089336, Ahy_B05g074330, Ahy_B05g079638, Ahy_B03g063711, Ahy_B02g058033, Ahy_B01g052399, Ahy_B01g056669, Ahy_A09g041494, Ahy_A08g039983, Ahy_A08g040694, Ahy_A07g033092, Ahy_A07g037402, Ahy_A03g013954, Ahy_A01g000209, Ahy_A01g004774 -> Mixed, incl. Histone deacetylase family, and F-box-like/WD repeat-containing protein Ebi-like
A0A444WPC4, Ahy_B08g089336, Ahy_B02g058033, Ahy_B01g052399, Ahy_B01g056669, Ahy_A09g041494, Ahy_A08g039983, Ahy_A07g033092, Ahy_A03g013954, Ahy_A01g000209 -> Mixed, incl. F-box-like/WD repeat-containing protein Ebi-like, and Histone deacetylase class II, eukaryotic-type
Ahy_A09g041494, Ahy_A08g039983, Ahy_A07g033092, Ahy_A03g013954, Ahy_A01g000209 -> Mixed, incl. Histone H3 deacetylation, and F-box-like/WD repeat-containing protein Ebi-like
A0A444WPC4, Ahy_B08g089336, Ahy_B02g058033, Ahy_B01g052399, Ahy_B01g056669 -> Mixed, incl. PX domain-containing protein EREX-like, and F-box-like/WD repeat-containing protein Ebi-like
Ahy_B05g079638, Ahy_B03g063711, Ahy_A08g040694, Ahy_A07g037402, Ahy_A01g004774 -> Mixed, incl. Tubulin deacetylation, and PX domain-containing protein EREX-like
A0A444WV32, Ahy_B10g104574, Ahy_B09g096165, Ahy_B06g079853, Ahy_B05g074587, Ahy_B04g072598, Ahy_B04g073741, Ahy_B03g068631, Ahy_A10g048333, Ahy_A09g042340, Ahy_A08g038206, Ahy_A07g034982, Ahy_A05g023386, Ahy_A04g018077, Ahy_A04g018105, Ahy_A04g019633, Ahy_A03g010397, Ahy_A02g005145, Ahy_A02g006042 -> Mixed, incl. AT-rich interactive domain-containing protein 3, and Domain of unknown function DUF1087
A0A444WV32, Ahy_B10g104574, Ahy_B06g079853, Ahy_B05g074587, Ahy_B04g072598, Ahy_B03g068631, Ahy_A10g048333, Ahy_A07g034982, Ahy_A05g023386, Ahy_A04g018105, Ahy_A03g010397, Ahy_A02g006042 -> Mixed, incl. Domain of unknown function DUF1087, and AT-rich interactive domain-containing protein 3
A0A444WV32, Ahy_B10g104574, Ahy_B05g074587, Ahy_A07g034982, Ahy_A05g023386, Ahy_A03g010397, Ahy_A02g006042 -> Mixed, incl. AT-rich interactive domain-containing protein 3, and Domain of unknown function DUF1087
Ahy_B06g079853, Ahy_B04g072598, Ahy_B03g068631, Ahy_A10g048333, Ahy_A04g018105 -> Mixed, incl. Developmental induction, and CHD subfamily II, SANT-like domain
Ahy_B09g096165, Ahy_B04g073741, Ahy_A09g042340, Ahy_A08g038206, Ahy_A04g018077, Ahy_A04g019633, Ahy_A02g005145 -> Mixed, incl. Methyl-CpG binding protein MeCP2/MBD4, and AT-rich interactive domain-containing protein 3
Ahy_B09g099793, Ahy_B03g068408, Ahy_A05g023349, Ahy_A05g025125, Ahy_A04g018443, Ahy_A03g016767 -> Protein arginine N-methyltransferase, and Histone H2A conserved site
A0A444WNQ7, A0A444WUW8, Ahy_B10g104054, Ahy_B10g105936, Ahy_B09g099976, Ahy_B08g091338, Ahy_B08g092440, Ahy_B08g093730, Ahy_B06g079952, Ahy_B06g086018, Ahy_B04g070447, Ahy_B03g063618, Ahy_B03g067642, Ahy_B03g067670, Ahy_B02g057561, Ahy_B01g053456, Ahy_A10g048828, Ahy_A08g037608, Ahy_A08g039087, Ahy_A08g041091, Ahy_A08g041230, Ahy_A07g032723, Ahy_A07g034614, Ahy_A07g035475, Ahy_A07g036253, Ahy_A06g030166, Ahy_A06g030562, Ahy_A04g017262, Ahy_A04g020603, Ahy_A04g021409, Ahy_A03g012102, Ahy_A03g015963, Ahy_A03g016204, Ahy_A03g016171, Ahy_A03g016683, Ahy_A02g008057 -> Mixed, incl. Set1C/COMPASS complex, and Structural constituent of chromatin
A0A444WNQ7, A0A444WUW8, Ahy_B10g104054, Ahy_B10g105936, Ahy_B09g099976, Ahy_B08g091338, Ahy_B08g092440, Ahy_B08g093730, Ahy_B06g079952, Ahy_B06g086018, Ahy_B04g070447, Ahy_B03g067642, Ahy_B02g057561, Ahy_B01g053456, Ahy_A10g048828, Ahy_A08g037608, Ahy_A08g041091, Ahy_A08g041230, Ahy_A07g032723, Ahy_A07g034614, Ahy_A07g035475, Ahy_A07g036253, Ahy_A06g030166, Ahy_A06g030562, Ahy_A04g017262, Ahy_A04g020603, Ahy_A04g021409, Ahy_A03g015963, Ahy_A03g016171, Ahy_A02g008057 -> Mixed, incl. Set1C/COMPASS complex, and ATX1/2, ePHD domain
A0A444WNQ7, A0A444WUW8, Ahy_B10g105936, Ahy_B09g099976, Ahy_B08g091338, Ahy_B08g092440, Ahy_B06g079952, Ahy_B06g086018, Ahy_B04g070447, Ahy_B03g067642, Ahy_B01g053456, Ahy_A08g037608, Ahy_A08g041091, Ahy_A08g041230, Ahy_A07g032723, Ahy_A07g034614, Ahy_A07g035475, Ahy_A07g036253, Ahy_A06g030166, Ahy_A06g030562, Ahy_A04g017262, Ahy_A04g020603, Ahy_A04g021409, Ahy_A03g016171, Ahy_A02g008057 -> Mixed, incl. Set1C/COMPASS complex, and ATX1/2, ePHD domain
A0A444WNQ7, A0A444WUW8, Ahy_B09g099976, Ahy_B08g091338, Ahy_B08g092440, Ahy_B06g079952, Ahy_B01g053456, Ahy_A08g037608, Ahy_A08g041230, Ahy_A07g032723, Ahy_A07g034614, Ahy_A07g035475, Ahy_A07g036253, Ahy_A06g030166, Ahy_A06g030562, Ahy_A04g017262, Ahy_A04g020603, Ahy_A04g021409, Ahy_A03g016171, Ahy_A02g008057 -> Mixed, incl. Histone methyltransferase complex subunit ASH2, and ATX1/2, ePHD domain
A0A444WNQ7, A0A444WUW8, Ahy_B09g099976, Ahy_B08g091338, Ahy_B06g079952, Ahy_A08g037608, Ahy_A07g034614, Ahy_A07g035475, Ahy_A06g030562, Ahy_A04g017262, Ahy_A04g021409, Ahy_A03g016171, Ahy_A02g008057 -> Mixed, incl. Histone methyltransferase complex subunit ASH2, and ATX1/2, ePHD domain
A0A444WUW8, Ahy_B09g099976, Ahy_B08g091338, Ahy_A07g034614, Ahy_A03g016171 -> Mixed, incl. Histone methyltransferase complex subunit ASH2, and Histone H3
Ahy_A08g037608, Ahy_A07g035475, Ahy_A04g017262, Ahy_A04g021409, Ahy_A02g008057 -> Mixed, incl. ATX1/2, ePHD domain, and Histone methyltransferase complex subunit ASH2
Ahy_B03g063618, Ahy_B03g067670, Ahy_A08g039087, Ahy_A03g012102, Ahy_A03g016204, Ahy_A03g016683 -> Protein TONSOKU, and DDT domain
A0A444WVH7, Ahy_B10g101965, Ahy_B10g106416, Ahy_B09g096036, Ahy_B09g097512, Ahy_B08g093696, Ahy_B06g080679, Ahy_B06g083715, Ahy_B06g084489, Ahy_B06g085293, Ahy_B05g073825, Ahy_B03g061976, Ahy_B03g063239, Ahy_B02g061255, Ahy_B01g051401, Ahy_B01g053526, Ahy_A10g047058, Ahy_A08g038304, Ahy_A08g039670, Ahy_A08g040506, Ahy_A07g032830, Ahy_A07g033634, Ahy_A06g028812, Ahy_A05g021829, Ahy_A02g004990, Ahy_A02g005869, Ahy_A02g006798, Ahy_A02g006665, Ahy_A02g009046, Ahy_A01g002993, Ahy_A01g003970, Ahy_A01g004817 -> SET (Su(var)3-9, Enhancer-of-zeste, Trithorax) domain
A0A444WVH7, Ahy_B10g101965, Ahy_B10g106416, Ahy_B09g096036, Ahy_B08g093696, Ahy_B06g080679, Ahy_B06g083715, Ahy_B06g084489, Ahy_B05g073825, Ahy_B03g061976, Ahy_B03g063239, Ahy_B01g051401, Ahy_B01g053526, Ahy_A10g047058, Ahy_A08g038304, Ahy_A08g039670, Ahy_A07g032830, Ahy_A07g033634, Ahy_A02g004990, Ahy_A02g005869, Ahy_A02g006798, Ahy_A02g006665, Ahy_A02g009046, Ahy_A01g002993, Ahy_A01g004817 -> Mixed, incl. SRA-YDG superfamily, and Histone methyltransferase activity (H3-K4 specific)
A0A444WVH7, Ahy_B10g106416, Ahy_B09g096036, Ahy_B06g080679, Ahy_B06g084489, Ahy_B03g061976, Ahy_B03g063239, Ahy_B01g051401, Ahy_A08g038304, Ahy_A08g039670, Ahy_A07g032830, Ahy_A02g004990, Ahy_A02g005869, Ahy_A02g009046, Ahy_A01g002993, Ahy_A01g004817 -> Histone-lysine N-methyltransferase activity
A0A444WVH7, Ahy_B09g096036, Ahy_B01g051401, Ahy_A08g039670, Ahy_A07g032830, Ahy_A02g004990, Ahy_A01g004817 -> Mixed, incl. Calmodulin-lysine N-methyltransferase, and Protein SET DOMAIN GROUP 2, C-terminal
Ahy_B06g080679, Ahy_B06g084489, Ahy_B03g061976, Ahy_B03g063239, Ahy_A02g005869 -> Mixed, incl. Histone-lysine N-methyltransferase ASHR2-like, and Double-stranded methylated DNA binding
Ahy_B08g093696, Ahy_B06g083715, Ahy_B05g073825, Ahy_A10g047058, Ahy_A02g006665 -> Protein SET DOMAIN GROUP 2, C-terminal, and SET and RING finger associated domain. Domain of unknown function in SET domain containing proteins and in Deinococcus radiodurans DRA1533.
A0A444WP87, Ahy_B09g096742, Ahy_B09g097084, Ahy_B08g092776, Ahy_B08g093451, Ahy_B05g075115, Ahy_A10g050342, Ahy_A09g044068, Ahy_A08g039131, Ahy_A08g039836, Ahy_A06g027549, Ahy_A06g028508, Ahy_A05g022988, Ahy_A04g017264, Ahy_A04g019724, Ahy_A03g015058 -> Mixed, incl. Chromo domain, conserved site, and Protein LAX PANICLE 2-like
A0A444WP87, Ahy_B09g096742, Ahy_B09g097084, Ahy_B08g093451, Ahy_A10g050342, Ahy_A09g044068, Ahy_A08g039131, Ahy_A08g039836, Ahy_A06g028508, Ahy_A05g022988, Ahy_A03g015058 -> Mixed, incl. Chromo domain-containing protein LHP1, and Putative E3 ubiquitin-protein ligase RING1a/b
Ahy_B09g097084, Ahy_B08g093451, Ahy_A10g050342, Ahy_A08g039131, Ahy_A06g028508, Ahy_A03g015058 -> Mixed, incl. Chromo domain-containing protein LHP1, and Putative E3 ubiquitin-protein ligase RING1a/b
A0A444WUI0, Ahy_B10g105039, Ahy_B07g086496, Ahy_B03g065869, Ahy_A10g048091, Ahy_A01g004029 -> Negative regulation of DNA methylation, and SET and RING finger associated domain. Domain of unknown function in SET domain containing proteins and in Deinococcus radiodurans DRA1533.
A0A444WVM2, Ahy_B10g102383, Ahy_B10g105899, Ahy_B10g106279, Ahy_B09g094897, Ahy_B09g094899, Ahy_B09g096306, Ahy_B09g096890, Ahy_B09g097248, Ahy_B09g098095, Ahy_B08g094145, Ahy_B07g088072, Ahy_B07g088865, Ahy_B06g080293, Ahy_B06g085321, Ahy_B04g069816, Ahy_B04g072982, Ahy_B03g062082, Ahy_B03g063042, Ahy_B03g063293, Ahy_B03g066528, Ahy_B02g058339, Ahy_B02g059513, Ahy_B02g060092, Ahy_B01g052732, Ahy_B01g056257, Ahy_B01g056335, Ahy_A10g046993, Ahy_A10g047348, Ahy_A09g041848, Ahy_A09g041849, Ahy_A09g041852, Ahy_A09g043147, Ahy_A09g044193, Ahy_A09g044901, Ahy_A09g046480, Ahy_A08g037755, Ahy_A08g039232, Ahy_A07g031092, Ahy_A07g031806, Ahy_A07g034590, Ahy_A06g026814, Ahy_A06g030186, Ahy_A03g011365, Ahy_A03g013193, Ahy_A02g008563, Ahy_A02g008845, Ahy_A01g000558, Ahy_A01g004786 -> Ino80 complex, and SNF2, N-terminal
A0A444WVM2, Ahy_B10g102383, Ahy_B10g105899, Ahy_B10g106279, Ahy_B09g094897, Ahy_B09g094899, Ahy_B09g096306, Ahy_B09g097248, Ahy_B09g098095, Ahy_B08g094145, Ahy_B07g088072, Ahy_B07g088865, Ahy_B06g080293, Ahy_B06g085321, Ahy_B04g069816, Ahy_B04g072982, Ahy_B03g062082, Ahy_B03g063042, Ahy_B03g063293, Ahy_B03g066528, Ahy_B02g058339, Ahy_B02g059513, Ahy_B02g060092, Ahy_B01g052732, Ahy_B01g056335, Ahy_A10g047348, Ahy_A09g041848, Ahy_A09g041849, Ahy_A09g041852, Ahy_A09g043147, Ahy_A09g044193, Ahy_A09g044901, Ahy_A09g046480, Ahy_A08g037755, Ahy_A08g039232, Ahy_A07g031092, Ahy_A07g034590, Ahy_A06g026814, Ahy_A06g030186, Ahy_A03g011365, Ahy_A02g008563, Ahy_A02g008845, Ahy_A01g000558, Ahy_A01g004786 -> Mixed, incl. Ino80 complex, and HIRAN domain
